methyl parathion degradation in Hypericibacter adhaerens
Subsystem of Hypericibacter-adhaerens (paromita98/RECONSTRUCTION-OF-GENOME-SCALE-METABOLIC-MODEL), a genome-scale metabolic model of Hypericibacter adhaerens. It holds 3 reactions and 2 genes.

- H2O + DNTP ⇌ H+ + PNP + DETP in the cytosol. rxn03721 (EC 3.1.8.1), encoded by NZ_CP042582_1_2019455_2018775 or NZ_CP042582_1_2929175_2928288.
- H2O + Paraoxon ⇌ H+ + PNP + Diethylphosphoric acid in the cytosol. rxn03837 (EC 3.1.8.1), encoded by NZ_CP042582_1_2019455_2018775 or NZ_CP042582_1_2929175_2928288.
- H2O + Aryl dialkyl phosphate ⇌ H+ + Phenol + Dialkyl phosphate in the cytosol. rxn11584 (EC 3.1.8.1), encoded by NZ_CP042582_1_2019455_2018775 or NZ_CP042582_1_2929175_2928288.